Nicotinate and nicotinamide metabolism - Vreelandella sp. SM1641
KEGG pathway vrs00760
Organism: Vreelandella sp. SM1641 (Prokaryotes > Bacteria > other Gammaproteobacteria > Vreelandella)
The steps and any description are KEGG's general ones. This genome's genes are matched to them by orthology.
Class: Metabolism > Metabolism of cofactors and vitamins

NAD biosynthesis, aspartate => quinolinate => NAD (module M00115, complete in this genome):
Step 1: L-Aspartate => Iminoaspartate. L-Aspartate + Oxygen <=> Iminoaspartate + Hydrogen peroxide (R00481, EC 1.4.3.16). Catalysed by L-aspartate oxidase: nadB (V8F66_07485).
Step 2: Iminoaspartate => Quinolinate. Quinolinate + 2 H2O + Orthophosphate <=> Iminoaspartate + Glycerone phosphate (R04292, EC 2.5.1.72). Catalysed by quinolinate synthase: nadA (V8F66_16735).
Step 3: Quinolinate => Nicotinate D-ribonucleotide. Nicotinate D-ribonucleotide + Diphosphate + CO2 <=> Quinolinate + 5-Phospho-alpha-D-ribose 1-diphosphate (R03348, EC 2.4.2.19). Catalysed by nicotinate-nucleotide pyrophosphorylase (carboxylating): nadC (V8F66_15310), nadC (V8F66_16680).
Step 4: Nicotinate D-ribonucleotide <=> Deamino-NAD+. ATP + Nicotinate D-ribonucleotide <=> Diphosphate + Deamino-NAD+ (R03005, EC 2.7.7.1, 2.7.7.18). Catalysed by nicotinate-nucleotide adenylyltransferase: nadD (V8F66_12290); bifunctional NMN adenylyltransferase/nudix hydrolase: V8F66_10625.
Step 5: Deamino-NAD+ => NAD+. ATP + Deamino-NAD+ + Ammonia <=> AMP + Diphosphate + NAD+ (R00189, EC 6.3.1.5). Catalysed by NAD+ synthase: nadE (V8F66_15005). Alternatively: ATP + Deamino-NAD+ + L-Glutamine + H2O <=> AMP + Diphosphate + NAD+ + L-Glutamate (R00257, EC 6.3.5.1). Catalysed by NAD+ synthase (glutamine-hydrolysing): V8F66_17490.

Nicotinate degradation, nicotinate => fumarate (module M00622, complete in this genome):
Step 1: Nicotinate => 6-Hydroxynicotinate. Nicotinate + H2O + 2 Ferricytochrome <=> 6-Hydroxynicotinate + 2 Ferrocytochrome + 2 H+ (R09473, EC 1.17.2.1). Catalysed by nicotinate dehydrogenase subunit A: V8F66_19200; nicotinate dehydrogenase subunit B: V8F66_19195, V8F66_19230.
Step 2: 6-Hydroxynicotinate => 2,5-Dihydroxypyridine. 6-Hydroxynicotinate + NADH + Oxygen + H+ <=> 2,5-Dihydroxypyridine + NAD+ + CO2 + H2O (R08764, EC 1.14.13.114). Catalysed by 6-hydroxynicotinate 3-monooxygenase: V8F66_19205.
Step 3: 2,5-Dihydroxypyridine => N-Formylmaleamic acid. 2,5-Dihydroxypyridine + Oxygen <=> N-Formylmaleamic acid (R09125, EC 1.13.11.9). Catalysed by 2,5-dihydroxypyridine 5,6-dioxygenase: V8F66_19180.
Step 4: N-Formylmaleamic acid => Maleamate. N-Formylmaleamic acid + H2O <=> Maleamate + Formate (R09126, EC 3.5.1.106). Catalysed by N-formylmaleamate deformylase: V8F66_19210.
Step 5: Maleamate => Maleic acid. Maleic acid + Ammonia <=> Maleamate + H2O (R03540, EC 3.5.1.107). Catalysed by maleamate amidohydrolase: V8F66_19220.
Step 6: Maleic acid <=> Fumarate (R01087, EC 5.2.1.1). Catalysed by maleate isomerase: V8F66_00310, V8F66_19215, V8F66_19810.

Further reactions:
* Succinate semialdehyde => Succinate. Succinate semialdehyde + NAD+ + H2O <=> Succinate + NADH + H+ (R00713, EC 1.2.1.16). Catalysed by succinate-semialdehyde dehydrogenase / glutarate-semialdehyde dehydrogenase: V8F66_06320, V8F66_09850, V8F66_14255, V8F66_14980, V8F66_18725.
* Succinate semialdehyde => Succinate. Succinate semialdehyde + NADP+ + H2O <=> Succinate + NADPH + H+ (R00714, EC 1.2.1.16, 1.2.1.79). Catalysed by succinate-semialdehyde dehydrogenase / glutarate-semialdehyde dehydrogenase: V8F66_06320, V8F66_09850, V8F66_14255, V8F66_14980, V8F66_18725.
* Nicotinate D-ribonucleotide <=> Nicotinate. Nicotinate D-ribonucleotide + Diphosphate + ADP + Orthophosphate <=> Nicotinate + 5-Phospho-alpha-D-ribose 1-diphosphate + ATP + H2O + H+ (R01724, EC 6.3.4.21). Catalysed by nicotinate phosphoribosyltransferase: pncB (V8F66_13970).
* Nicotinate D-ribonucleotide => Nicotinate D-ribonucleoside. Nicotinate D-ribonucleotide + H2O <=> Nicotinate D-ribonucleoside + Orthophosphate (R03346, EC 3.1.3.5). Catalysed by 5'/3'-nucleotidase: surE (V8F66_15800).
* Nicotinate D-ribonucleoside <=> Nicotinate. Nicotinate D-ribonucleoside + Orthophosphate <=> Nicotinate + alpha-D-Ribose 1-phosphate + H+ (R02295, EC 2.4.2.1). Catalysed by purine-nucleoside phosphorylase: deoD (V8F66_05075).
* Deamino-NAD+ => Nicotinate D-ribonucleotide. Deamino-NAD+ + H2O <=> AMP + Nicotinate D-ribonucleotide (R03004, EC 3.6.1.22, 3.6.1.9). Catalysed by NAD+ diphosphatase: nudC (V8F66_11140); nucleoside triphosphate diphosphatase: mazG (V8F66_08855).
* NAD+ => Nicotinamide D-ribonucleotide. NAD+ + H2O <=> AMP + Nicotinamide D-ribonucleotide (R00103, EC 3.6.1.22, 3.6.1.9). Catalysed by NAD+ diphosphatase: nudC; nucleoside triphosphate diphosphatase: mazG.
* Nicotinamide D-ribonucleotide <=> NAD+. ATP + Nicotinamide D-ribonucleotide <=> Diphosphate + NAD+ (R00137, EC 2.7.7.1, 2.7.7.18). Catalysed by nicotinate-nucleotide adenylyltransferase: nadD; bifunctional NMN adenylyltransferase/nudix hydrolase: V8F66_10625.
* NAD+ => NADP+. ATP + NAD+ <=> ADP + NADP+ (R00104, EC 2.7.1.23). Catalysed by NAD+ kinase: V8F66_12865.
* NAD+ <=> NADP+. NADPH + NAD+ <=> NADP+ + NADH (R00112, EC 1.6.1.1). Catalysed by NAD(P) transhydrogenase: sthA (V8F66_12150).
* NAD+ => Nicotinamide. NAD+ + Histone N6-acetyl-L-lysine + H2O <=> Nicotinamide + Histone-L-lysine + O-Acetyl-ADP-ribose + H+ (R10633, EC 2.3.1.286). Catalysed by NAD-dependent protein deacetylase/lipoamidase: V8F66_02915.
* NAD+ => Nicotinamide. NAD+ + Protein N6-acetyl-L-lysine + H2O <=> Nicotinamide + Protein lysine + O-Acetyl-ADP-ribose + H+ (R10634, EC 2.3.1.286). Catalysed by NAD-dependent protein deacetylase/lipoamidase: V8F66_02915.
* NAD+ <=> NADP+. NADPH + NAD+ + H+ <=> NADP+ + NADH + H+ (R13176, EC 7.1.1.1). Catalysed by proton-translocating NAD(P)+ transhydrogenase subunit alpha: V8F66_19270; proton-translocating NAD(P)+ transhydrogenase subunit beta: V8F66_19265.
* Nicotinamide D-ribonucleotide => Nicotinate D-ribonucleotide. Nicotinamide D-ribonucleotide + H2O <=> Nicotinate D-ribonucleotide + Ammonia (R02322, EC 3.5.1.42). Catalysed by nicotinamide-nucleotide amidase: V8F66_03620, V8F66_15010.
* Nicotinamide D-ribonucleotide => Nicotinamide-beta-riboside. Nicotinamide D-ribonucleotide + H2O <=> Nicotinamide-beta-riboside + Orthophosphate (R02323, EC 3.1.3.5). Catalysed by 5'/3'-nucleotidase: surE.
* Nicotinamide-beta-riboside <=> Nicotinamide. Nicotinamide-beta-riboside + Orthophosphate <=> Nicotinamide + alpha-D-Ribose 1-phosphate (R02294, EC 2.4.2.1). Catalysed by purine-nucleoside phosphorylase: deoD.

Modules complete in this genome:
* NAD biosynthesis, aspartate => quinolinate => NAD (M00115)
* Nicotinate degradation, nicotinate => fumarate (M00622)
